L-lysine biosynthesis via AAA pathway in Sodaliphilus pleomorphus

Class: Amino-acid biosynthesis. Proteins placed by automatic annotation (unreviewed entries).

Sub-pathway: L-lysine from L-alpha-aminoadipate (fungal route)
Step 3 of 3: saccharopine dehydrogenase (NAD(+), L-lysine-forming) (EC 1.5.1.7). Genes: FYJ29_03315 (A0A6L5XAV7)
  L-saccharopine + NAD(+) + H2O = L-lysine + 2-oxoglutarate + NADH + H(+) [RHEA:12440]
